Lipid IV(A) biosynthesis in Pasteurella testudinis DSM 23072

Class: Glycolipid biosynthesis. Proteins placed by automatic annotation (unreviewed entries).

Sub-pathway: lipid IV(A) from (3R)-3-hydroxytetradecanoyl-[acyl-carrier-protein] and UDP-N-acetyl-alpha-D-glucosamine
Step 1 of 6: acyl-[acyl-carrier-protein]--UDP-N-acetylglucosamine O-acyltransferase (EC 2.3.1.129). Genes: lpxA (SAMN05660772_00014, A0A1W1UAF9)
  a (3R)-hydroxyacyl-[ACP] + UDP-N-acetyl-alpha-D-glucosamine = a UDP-3-O-[(3R)-3-hydroxyacyl]-N-acetyl-alpha-D-glucosamine + holo-[ACP] [RHEA:67812]
Step 2 of 6: UDP-3-O-acyl-N-acetylglucosamine deacetylase (EC 3.5.1.108). Genes: lpxC (SAMN05660772_01181, A0A1W1V4N9)
  a UDP-3-O-[(3R)-3-hydroxyacyl]-N-acetyl-alpha-D-glucosamine + H2O = a UDP-3-O-[(3R)-3-hydroxyacyl]-alpha-D-glucosamine + acetate [RHEA:67816]
Step 4 of 6: UDP-2,3-diacylglucosamine diphosphatase (EC 3.6.1.54). Genes: lpxH (SAMN05660772_01205, A0A1W1V4Z7)
  UDP-2-N,3-O-bis[(3R)-3-hydroxytetradecanoyl]-alpha-D-glucosamine + H2O = 2-N,3-O-bis[(3R)-3-hydroxytetradecanoyl]-alpha-D-glucosaminyl 1-phosphate + UMP + 2 H(+) [RHEA:25213]
Step 6 of 6: tetraacyldisaccharide 4'-kinase (EC 2.7.1.130). Genes: lpxK (SAMN05660772_01386, A0A1W1V9L7)
  a lipid A disaccharide + ATP = a lipid IVA + ADP + H(+) [RHEA:67840]
